Pathway: Integrated stress response (ISR) signaling pathway - Streptomyces rectiverticillatus
KEGG pathway srk04156
Organism: Streptomyces rectiverticillatus (Prokaryotes > Bacteria > Actinomycetota > Streptomyces)
Derived from the reference map by orthology, which does not show that the pathway is active here.
Class: Cellular Processes > Cell growth and death

Genes
- htpG (FGW37_00830): molecular chaperone HtpG [K04079]
- FGW37_00620: tRNA-Met [K14230]
- FGW37_10335: tRNA-Met [K14230]
- FGW37_14385: tRNA-Met [K14230]
- FGW37_17305: tRNA-Met [K14230]
- FGW37_21785: tRNA-Met [K14230]
- FGW37_21795: tRNA-Met [K14230]
- FGW37_33105: tRNA-Met [K14230]
- dnaK (FGW37_15620): molecular chaperone DnaK [K04043]
- groL (FGW37_13930): chaperonin GroEL [K04077; EC 5.6.1.7]
- groL (FGW37_19395): chaperonin GroEL [K04077; EC 5.6.1.7]
